Organism: Paucidesulfovibrio gracilis DSM 16080. Proteins placed by automatic annotation (unreviewed entries).

Sub-pathway: 2-hydroxy-3-oxobutyl phosphate from D-ribulose 5-phosphate
Step 1 of 1: 3,4-dihydroxy-2-butanone-4-phosphate synthase (EC 4.1.99.12). Genes: ribB (SAMN02745704_02506, A0A1T4XXS3)
  D-ribulose 5-phosphate = (2S)-2-hydroxy-3-oxobutyl phosphate + formate + H(+) [RHEA:18457]
Step 1 of 1: 3,4-dihydroxy-2-butanone-4-phosphate synthase (EC 4.1.99.12); GTP cyclohydrolase II (EC 3.5.4.25). Genes: ribBA (SAMN02745704_01622, A0A1T4X161)
  D-ribulose 5-phosphate = (2S)-2-hydroxy-3-oxobutyl phosphate + formate + H(+) [RHEA:18457]
  GTP + 4 H2O = 2,5-diamino-6-hydroxy-4-(5-phosphoribosylamino)-pyrimidine + formate + 2 phosphate + 3 H(+) [RHEA:23704]

Sub-pathway: 5-amino-6-(D-ribitylamino)uracil from GTP
Step 2 of 4: diaminohydroxyphosphoribosylaminopyrimidine deaminase (EC 3.5.4.26); 5-amino-6-(5-phosphoribosylamino)uracil reductase (EC 1.1.1.193). Genes: SAMN02745704_00393 (A0A1T4W6W3)
  2,5-diamino-6-hydroxy-4-(5-phosphoribosylamino)-pyrimidine + H2O + H(+) = 5-amino-6-(5-phospho-D-ribosylamino)uracil + NH4(+) [RHEA:21868]
  5-amino-6-(5-phospho-D-ribitylamino)uracil + NADP(+) = 5-amino-6-(5-phospho-D-ribosylamino)uracil + NADPH + H(+) [RHEA:17845]

Sub-pathway: riboflavin from 2-hydroxy-3-oxobutyl phosphate and 5-amino-6-(D-ribitylamino)uracil
Step 1 of 2: 6,7-dimethyl-8-ribityllumazine synthase (EC 2.5.1.78). Genes: ribH (SAMN02745704_01623, A0A1T4X165)
  (2S)-2-hydroxy-3-oxobutyl phosphate + 5-amino-6-(D-ribitylamino)uracil = 6,7-dimethyl-8-(1-D-ribityl)lumazine + phosphate + 2 H2O + H(+) [RHEA:26152]

Pathway: riboflavin biosynthesis (cofactor biosynthesis) in Paucidesulfovibrio gracilis DSM 16080.
